Phenylacetate degradation in Anaerosphaera multitolerans

Class: Aromatic compound metabolism. Proteins placed by automatic annotation (unreviewed entries).

Member: phenylacetate--CoA ligase (EC 6.2.1.30). Genes: EF514_08570 (A0A437S5D9), EF514_08590 (A0A437S5P1)
  2-phenylacetate + ATP + CoA = phenylacetyl-CoA + AMP + diphosphate [RHEA:20956]
